EMBL GEMs Bradyrhizobium lablabi CCBAU 23086: Lipopolysaccharide Biosynthesis / Recycling
Organism: Bradyrhizobium lablabi CCBAU 23086
39 reactions and 20 genes.
The model file names no subsystems; reactions are grouped by the subsystem or pathway that their identifiers have in BiGG, VMH, KEGG or MetaCyc, so a group may be only a fragment of its pathway.

1. 3-deoxy -D-manno-octulosonic -acid 8-phosphate synthase (KDOPS), EC 2.5.1.55
   D-Arabinose 5-phosphate + H2O + Phosphoenolpyruvate → 3-Deoxy-D-manno-octulosonate 8-phosphate + Phosphate  (cytosol)
   Genes: WP_057861764.1

2. 3-deoxy-manno-octulosonate-8-phosphatase (KDOPP), EC 3.1.3.45
   H2O + 3-Deoxy-D-manno-octulosonate 8-phosphate → 3-Deoxy-D-manno-2-octulosonate + Phosphate  (cytosol)

3. 3-deoxy-manno-octulosonate cytidylyltransferase (KDOCT2), EC 2.7.7.38
   CTP + 3-Deoxy-D-manno-2-octulosonate → CMP-3-deoxy-D-manno-octulosonate + Diphosphate  (cytosol)
   Genes: WP_057858315.1

4. 3-deoxy-D-manno-octulosonic acid transferase (MOAT), EC 2.4.99.12
   CMP-3-deoxy-D-manno-octulosonate + 2,3,2'3'-Tetrakis(beta-hydroxymyristoyl)-D-glucosaminyl-1,6-beta-D-glucosamine 1,4'-bisphosphate → CMP + H+ + KDO-lipid IV(A)  (cytosol)
   Genes: WP_057860879.1

5. 3-deoxy-D-manno-octulosonic acid transferase (MOAT2), EC 2.4.99.13
   CMP-3-deoxy-D-manno-octulosonate + KDO-lipid IV(A) → CMP + H+ + KDO(2)-lipid IV(A)  (cytosol)
   Genes: WP_057860879.1

6. 3-deoxy-D-manno-octulosonic acid transferase (glucosediaminyl) (MOAT2N)
   CMP-3-deoxy-D-manno-octulosonate + KDO-lipid IV(A) (glucosediaminyl) → CMP + H+ + KDO(2)-lipid IV(A) (glucosediaminyl)  (cytosol)

7. Endotoxin Synthesis (lauroyl transferase) (glucosediaminyl) (EDTXS1N)
   Dodecanoyl-ACP (n-C12:0ACP) + KDO(2)-lipid IV(A) (glucosediaminyl) → Acyl carrier protein + KDO(2)-lipid IV(A) with laurate (glucosediaminyl)  (cytosol)
   Genes: WP_057857059.1

8. UDP-N-acetylglucosamine acyltransferase (UAGAAT), EC 2.3.1.129
   (R)-3-Hydroxytetradecanoyl-[acyl-carrier protein] + UDP-N-acetyl-D-glucosamine ⇌ Acyl carrier protein + UDP-3-O-(3-hydroxytetradecanoyl)-N-acetylglucosamine  (cytosol)
   Genes: WP_057859033.1 or (WP_008969609.1 and WP_057859033.1)

9. UDP-2-N-acetylglucose-2,3-diamine acyltransferase (UAGAATN)
   (R)-3-Hydroxytetradecanoyl-[acyl-carrier protein] + UDP-2-N-acetylglucose-2,3-diamine ⇌ Acyl carrier protein + H+ + UDP-3-N-(3-hydroxytetradecanoyl)-2-N-acetylglucosediamine  (cytosol)
   Genes: WP_057859033.1

10. UDP-3-N-2-N-acetylglucosediamine deacetylase (UHGADAN)
   H2O + UDP-3-N-(3-hydroxytetradecanoyl)-2-N-acetylglucosediamine → Acetate + UDP-3-N-(3-hydroxytetradecanoyl)-glucose-2,3-diamine  (cytosol)

11. UDP-3-N-(3-hydroxymyristoyl)glucosediamine 2-N-acyltransferase (U23GAATN)
   (R)-3-Hydroxytetradecanoyl-[acyl-carrier protein] + UDP-3-N-(3-hydroxytetradecanoyl)-glucose-2,3-diamine → Acyl carrier protein + H+ + UDP-2,3-bis(3-hydroxytetradecanoyl)glucosediamine  (cytosol)
   Genes: WP_057859039.1

12. Lipid A disaccaride synthase (glucosediaminyl) (LPADSSN)
   2,3-Bis(3-hydroxytetradecanoyl)-beta-D-glucosediamine 1-phosphate + UDP-2,3-bis(3-hydroxytetradecanoyl)glucosediamine → H+ + UDP + Lipid A Disaccharide (glucosediaminyl)  (cytosol)
   Genes: WP_057859031.1

13. Tetraacyldisaccharide 4'kinase (glucosediaminyl) (TDSKN)
   ATP + Lipid A Disaccharide (glucosediaminyl) → ADP + H+ + 2,3,2'3'-Tetrakis(beta-hydroxymyristoyl)-D-glucosaminyl-1,6-beta-D-glucosediaminyl 1,4'-bisphosphate  (cytosol)
   Genes: WP_057860878.1

14. 3-deoxy-D-manno-octulosonic acid transferase (glucosediaminyl) (MOATN)
   CMP-3-deoxy-D-manno-octulosonate + 2,3,2'3'-Tetrakis(beta-hydroxymyristoyl)-D-glucosaminyl-1,6-beta-D-glucosediaminyl 1,4'-bisphosphate → CMP + H+ + KDO-lipid IV(A) (glucosediaminyl)  (cytosol)

15. UDP-N-2,N-3-di-(3-hydroxyacyl)glucosediamine pyrophosphatase (USHDN)
   H2O + UDP-2,3-bis(3-hydroxytetradecanoyl)glucosediamine → 2 H+ + UMP + 2,3-Bis(3-hydroxytetradecanoyl)-beta-D-glucosediamine 1-phosphate  (cytosol)
   Genes: WP_057859699.1

16. UDP-3-O-acetylglucosamine deacetylase (UHGADA), EC 3.5.1.108
   H2O + UDP-3-O-(3-hydroxytetradecanoyl)-N-acetylglucosamine → Acetate + UDP-3-O-(3-hydroxytetradecanoyl)-D-glucosamine  (cytosol)
   Genes: WP_057862358.1

17. UDP-3-O-(3-hydroxymyristoyl)glucosamine acyltransferase (U23GAAT), EC 2.3.1.191
   (R)-3-Hydroxytetradecanoyl-[acyl-carrier protein] + UDP-3-O-(3-hydroxytetradecanoyl)-D-glucosamine → Acyl carrier protein + H+ + UDP-2,3-bis(3-hydroxytetradecanoyl)glucosamine  (cytosol)
   Genes: WP_057859039.1

18. Lipid A disaccaride synthase (LPADSS), EC 2.4.1.182
   2,3-Bis(3-hydroxytetradecanoyl)-beta-D-glucosaminyl 1-phosphate + UDP-2,3-bis(3-hydroxytetradecanoyl)glucosamine → H+ + Lipid A Disaccharide + UDP  (cytosol)
   Genes: WP_057859031.1

19. Tetraacyldisaccharide 4'kinase (TDSK), EC 2.7.1.130
   ATP + Lipid A Disaccharide → ADP + H+ + 2,3,2'3'-Tetrakis(beta-hydroxymyristoyl)-D-glucosaminyl-1,6-beta-D-glucosamine 1,4'-bisphosphate  (cytosol)
   Genes: WP_057860878.1

20. UDP-sugar hydrolase (USHD), EC 3.6.1.54
   H2O + UDP-2,3-bis(3-hydroxytetradecanoyl)glucosamine → 2 H+ + 2,3-Bis(3-hydroxytetradecanoyl)-beta-D-glucosaminyl 1-phosphate + UMP  (cytosol)
   Genes: WP_057859699.1

21. Endotoxin Synthesis (myristoyl transferase) (glucosediaminyl) (EDTXS2N)
   Myristoyl-ACP (n-C14:0ACP) + KDO(2)-lipid IV(A) with laurate (glucosediaminyl) → Acyl carrier protein + KDO(2)-lipid (A) (glucosediaminyl)  (cytosol)

22. Heptosyltransferase I (LPS core synthesis) (glucosediaminyl) (HEPT1N)
   ADP-L-glycero-D-manno-heptose + KDO(2)-lipid (A) (glucosediaminyl) → ADP + H+ + Heptosyl-kdo2-lipidA (glucosediaminyl)  (cytosol)

23. Heptosyltransferase II (LPS core synthesis) (glucosediaminyl) (HEPT2N)
   ADP-L-glycero-D-manno-heptose + Heptosyl-kdo2-lipidA (glucosediaminyl) → ADP + H+ + Heptosyl-heptosyl-kdo2-lipidA (glucosediaminyl)  (cytosol)

24. Glucosyltransferase (LPS core synthesis) (glucosediamine) (glucosyl-(1->4Hep1)-heptosyl-(1->3)-heptosyl-(1->5)-kdo2-lipidA) (GLCTR4N)
   UDPglucose + Heptosyl-heptosyl-kdo2-lipidA (glucosediaminyl) → H+ + UDP + Glucosyl-heptosyl-heptosyl-kdo2-lipidA (glucosediamine)  (cytosol)

25. Heptosyltransferase (LPS core synthesis) (glucosediamine) (heptosyl-(1->3Hep2)-glucosyl-(1->4Hep1)-heptosyl-(1->3)-heptosyl-(1->5)-kdo2-lipidA) (HEPT5N)
   ADP-L-glycero-D-manno-heptose + Glucosyl-heptosyl-heptosyl-kdo2-lipidA (glucosediamine) → ADP + H+ + Heptosyl-glucosyl-heptosyl-heptosyl-kdo2-lipidA (glucosediamine)  (cytosol)

26. Geobacter metallireucens modelified lipid A transport via ABC system (periplasm) (GM2LIPAabcpp)
   ATP [cytosol] + H2O [cytosol] + Heptosyl-glucosyl-heptosyl-heptosyl-kdo2-lipidA (glucosediamine) [cytosol] → ADP [cytosol] + H+ [cytosol] + Phosphate [cytosol] + Heptosyl-glucosyl-heptosyl-heptosyl-kdo2-lipidA (glucosediamine) [periplasm]
   Genes: WP_057858974.1

27. 4-amino-4-deoxy-L-arabinotransferase (LPS lipid A modification, periplasmic face of membrane)) (LA4NTGM2pp)
   Undecaprenyl phosphate-4-amino-4-deoxy-L-arabinose + Heptosyl-glucosyl-heptosyl-heptosyl-kdo2-lipidA (glucosediamine) → Undecaprenyl phosphate + 4-Amino-4-deoxy-L-arabinose modified core oligosaccharide lipid A (G. metallireducens, variant 2)  (periplasm)
   Genes: WP_057861444.1

28. G. metallireducens core lipid A transport via ABC system (periplasm to extracellular) (GM2LIPAabctex)
   ATP [cytosol] + H2O [cytosol] + 4-Amino-4-deoxy-L-arabinose modified core oligosaccharide lipid A (G. metallireducens, variant 2) [periplasm] → ADP [cytosol] + H+ [cytosol] + Phosphate [cytosol] + 4-Amino-4-deoxy-L-arabinose modified core oligosaccharide lipid A (G. metallireducens, variant 2) [extracellular space]

29. Undecaprenyl phosphate transport (cytoplasm to periplasm) (UDCPPtppi)
   Undecaprenyl phosphate [periplasm] → Undecaprenyl phosphate [cytosol]

30. Sedoheptulose 7-phosphate isomerase (S7PI), EC 5.3.1.28
   Sedoheptulose 7-phosphate → D-Glycero-D-manno-heptose 7-phosphate  (cytosol)

31. D-glycero-D-manno-heptose 7-phosphate kinase (GMHEPK)
   ATP + D-Glycero-D-manno-heptose 7-phosphate → ADP + D-Glycero-D-manno-heptose 1,7-bisphosphate + H+  (cytosol)
   Genes: WP_057858979.1

32. D-glycero-D-manno-heptose 1,7-bisphosphate phosphatase (GMHEPPA)
   D-Glycero-D-manno-heptose 1,7-bisphosphate + H2O → D-Glycero-D-manno-heptose 1-phosphate + Phosphate  (cytosol)
   Genes: WP_082649838.1

33. D-glycero-D-manno-hepose 1-phosphate adenyltransferase (GMHEPAT), EC 2.7.7.70
   ATP + D-Glycero-D-manno-heptose 1-phosphate + H+ → ADP-D-glycero-D-manno-heptose + Diphosphate  (cytosol)
   Genes: WP_057858979.1

34. ADP-D-glycero-D-manno-heptose epimerase (AGMHE), EC 5.1.3.20
   ADP-D-glycero-D-manno-heptose → ADP-L-glycero-D-manno-heptose  (cytosol)
   Genes: WP_057858978.1

35. UDP-N-acetylglucosamine 3-dehydrogenase, NAD-dependent (UACGAMDH)
   Nicotinamide adenine dinucleotide + UDP-N-acetyl-D-glucosamine ⇌ H+ + Nicotinamide adenine dinucleotide - reduced + UDP-2-acetamido-2-deoxy-alpha-D-ribo-hexopyranos-3-ulose  (cytosol)
   Genes: WP_057858987.1

36. UDP-2-acetamido-2-deoxy-alpha-D-ribo-hexopyranos-3-ulose 3-aminotransferase (UACGAMOAT)
   L-Glutamate + UDP-2-acetamido-2-deoxy-alpha-D-ribo-hexopyranos-3-ulose ⇌ 2-Oxoglutarate + UDP-2-N-acetylglucose-2,3-diamine  (cytosol)
   Genes: WP_057858247.1

37. UDP-4''-ketopentose:UDP-4-amino-4-deoxy-L-arabinose aminotransferase (UDPKAAT), EC 2.6.1.87
   L-Glutamate + UDP-4-keto-pyranose ⇌ 2-Oxoglutarate + Uridine 5''-diphospho-{beta}-4-deoxy-4-amino-L-arabinose  (cytosol)
   Genes: WP_057858865.1 or WP_057861993.1

38. UDP-glucuronate C-4'' decarboxylase (UDPGDC), EC 1.1.1.305
   Nicotinamide adenine dinucleotide + UDP-D-glucuronate → CO2 + Nicotinamide adenine dinucleotide - reduced + UDP-4-keto-pyranose  (cytosol)

39. Transport (cytoplasm to periplasm) (ULA4Ntppi)
   Undecaprenyl phosphate-4-amino-4-deoxy-L-arabinose [cytosol] → Undecaprenyl phosphate-4-amino-4-deoxy-L-arabinose [periplasm]